A KEGG organism pathway
Organism: Streptococcus gwangjuensis (Prokaryotes > Bacteria > Bacilli > Streptococcus)
The steps and any description are KEGG's general ones. This genome's genes are matched to them by orthology.

## Reaction sequence 1
1) L-Aspartate => 4-Phospho-L-aspartate. ATP + L-Aspartate <=> ADP + 4-Phospho-L-aspartate (R00480, EC 2.7.2.4). Catalysed by aspartate kinase: D7D53_00840.
2) 4-Phospho-L-aspartate => L-Aspartate 4-semialdehyde. L-Aspartate 4-semialdehyde + Orthophosphate + NADP+ <=> 4-Phospho-L-aspartate + NADPH + H+ (R02291, EC 1.2.1.11). Catalysed by aspartate-semialdehyde dehydrogenase: D7D53_04590.
3) L-Aspartate 4-semialdehyde <=> L-Homoserine. L-Homoserine + NAD+ <=> L-Aspartate 4-semialdehyde + NADH + H+ (R01773, EC 1.1.1.3). Catalysed by homoserine dehydrogenase: D7D53_05175. Alternatively: L-Homoserine + NADP+ <=> L-Aspartate 4-semialdehyde + NADPH + H+ (R01775, EC 1.1.1.3). Catalysed by homoserine dehydrogenase: D7D53_05175.
4) L-Homoserine => O-Phospho-L-homoserine. ATP + L-Homoserine <=> ADP + O-Phospho-L-homoserine (R01771, EC 2.7.1.39). Catalysed by homoserine kinase: D7D53_05170.
5) O-Phospho-L-homoserine => L-Threonine. O-Phospho-L-homoserine + H2O <=> L-Threonine + Orthophosphate (R01466, EC 4.2.3.1). Catalysed by threonine synthase: D7D53_07940.

## Further reactions
- Glycine <=> L-Serine. 5,10-Methylenetetrahydrofolate + Glycine + H2O <=> Tetrahydrofolate + L-Serine (R00945, EC 2.1.2.1). Catalysed by glycine hydroxymethyltransferase: D7D53_04500, D7D53_04545.
- L-Serine => Pyruvate. L-Serine <=> Pyruvate + Ammonia (R00220, EC 4.3.1.17, 4.3.1.19). Catalysed by L-serine dehydratase: sdaAA (D7D53_09545), sdaAB (D7D53_09550); threonine dehydratase: ilvA (D7D53_00485).
- O-Phospho-L-serine => L-Serine. O-Phospho-L-serine + H2O <=> L-Serine + Orthophosphate (R00582, EC 3.1.3.3). Catalysed by phosphoserine phosphatase: serB (D7D53_03965).
- Dihydrolipoylprotein => Lipoylprotein. Dihydrolipoylprotein + NAD+ <=> Lipoylprotein + NADH + H+ (R03815, EC 1.8.1.4). Catalysed by dihydrolipoyl dehydrogenase: lpdA (D7D53_04180).
- L-Allothreonine => L-2-Amino-3-oxobutanoic acid. L-Allothreonine + NADP+ <=> L-2-Amino-3-oxobutanoic acid + NADPH + H+ (R10851, EC 1.1.1.381). Catalysed by 3-hydroxy acid dehydrogenase / malonic semialdehyde reductase: D7D53_06840.
- L-Threonine => 2-Oxobutanoate. L-Threonine <=> 2-Oxobutanoate + Ammonia (R00996, EC 4.3.1.19). Catalysed by threonine dehydratase: ilvA.
- L-Serine => L-Tryptophan. L-Serine + Indoleglycerol phosphate <=> L-Tryptophan + D-Glyceraldehyde 3-phosphate + H2O (R02722, EC 4.2.1.20). Catalysed by tryptophan synthase alpha chain: D7D53_06495; tryptophan synthase beta chain: trpB (D7D53_06500), trpB (D7D53_06530).
- 2-Phospho-D-glycerate <=> 3-Phospho-D-glycerate (R01518, EC 5.4.2.11). Catalysed by 2,3-bisphosphoglycerate-dependent phosphoglycerate mutase: D7D53_01675, D7D53_06070.

The pathway described above: Glycine, serine and threonine metabolism - Streptococcus gwangjuensis
KEGG pathway sgw00260
Class: Metabolism > Amino acid metabolism

## Modules complete in this genome
- Threonine biosynthesis, aspartate => homoserine => threonine (M00018)
